RNA degradation - Streptococcus uberis
KEGG pathway sub03018
Organism: Streptococcus uberis (Prokaryotes > Bacteria > Bacilli > Streptococcus)
Genes are placed on KEGG's reference pathway by orthology. The organism may not use every step.
Class: Genetic Information Processing > Folding, sorting and degradation

Genes
- eno (SUB0655): enolase [K01689; EC 4.2.1.11]
- pnpA (SUB0267): polyribonucleotide nucleotidyltransferase [K00962; EC 2.7.7.8]
- rnr (SUB0523): putative exoribonuclease R [K12573; EC 3.1.13.1]
- SUB1250: DEAD box helicase family protein [K05592; EC 5.6.2.7]
- SUB1392: putative phosphohydrolase [K18682; EC 3.1.-.-]
- SUB1107: metallo-beta-lactamase superfamily protein [K12574; EC 3.1.-.-]
- SUB1620: metallo-beta-lactamase superfamily protein [K12574; EC 3.1.-.-]
- pfk (SUB1001): 6-phosphofructokinase [K00850; EC 2.7.1.11]
- dnaK (SUB1504): chaperone protein DnaK (heat shock protein 70) [K04043]
- groEL (SUB1741): 60 kDa chaperonin [K04077; EC 5.6.1.7]
- ppk (SUB0262): polyphosphate kinase [K00937; EC 2.7.4.1]
